Organism: Solanum tuberosum
Source: MapMan bin assignment (Mercator4 v7, UniTato) (part 2 of 25)

Annotated, continued:
PGSC0003DMG400015044, PGSC0003DMG400015048, PGSC0003DMG400015056, PGSC0003DMG400015060, PGSC0003DMG400015063, PGSC0003DMG400015094, PGSC0003DMG400015099, PGSC0003DMG400015102, PGSC0003DMG400015103, PGSC0003DMG400015120, PGSC0003DMG400015123, PGSC0003DMG400015125, PGSC0003DMG400015126, PGSC0003DMG400015147, PGSC0003DMG400015195, PGSC0003DMG400015248, PGSC0003DMG400015293, PGSC0003DMG400015297, PGSC0003DMG400015299, PGSC0003DMG400015301, PGSC0003DMG400015303, PGSC0003DMG400015304, PGSC0003DMG400015307, PGSC0003DMG400015341, PGSC0003DMG400015345,
PGSC0003DMG400015365, PGSC0003DMG400015414, PGSC0003DMG400015472, PGSC0003DMG400015480, PGSC0003DMG400015481, PGSC0003DMG400015513, PGSC0003DMG400015588, PGSC0003DMG400015615, PGSC0003DMG400015616, PGSC0003DMG400015617, PGSC0003DMG400015619, PGSC0003DMG400015628, PGSC0003DMG400015631, PGSC0003DMG400015638, PGSC0003DMG400015644, PGSC0003DMG400015651, PGSC0003DMG400015654, PGSC0003DMG400015660, PGSC0003DMG400015663, PGSC0003DMG400015696, PGSC0003DMG400015697, PGSC0003DMG400015699, PGSC0003DMG400015700, PGSC0003DMG400015712, PGSC0003DMG400015720,
PGSC0003DMG400015721, PGSC0003DMG400015722, PGSC0003DMG400015723, PGSC0003DMG400015736, PGSC0003DMG400015740, PGSC0003DMG400015768, PGSC0003DMG400015813, PGSC0003DMG400015820, PGSC0003DMG400015836, PGSC0003DMG400015884, PGSC0003DMG400015885, PGSC0003DMG400015908, PGSC0003DMG400015911, PGSC0003DMG400015915, PGSC0003DMG400015916, PGSC0003DMG400015917, PGSC0003DMG400015930, PGSC0003DMG400015934, PGSC0003DMG400015946, PGSC0003DMG400015954, PGSC0003DMG400015955, PGSC0003DMG400015959, PGSC0003DMG400015960, PGSC0003DMG400015964, PGSC0003DMG400015985,
PGSC0003DMG400015990, PGSC0003DMG400015999, PGSC0003DMG400016000, PGSC0003DMG400016005, PGSC0003DMG400016020, PGSC0003DMG400016021, PGSC0003DMG400016022, PGSC0003DMG400016023, PGSC0003DMG400016024, PGSC0003DMG400016035, PGSC0003DMG400016045, PGSC0003DMG400016047, PGSC0003DMG400016048, PGSC0003DMG400016052, PGSC0003DMG400016055, PGSC0003DMG400016061, PGSC0003DMG400016067, PGSC0003DMG400016081, PGSC0003DMG400016085, PGSC0003DMG400016098, PGSC0003DMG400016104, PGSC0003DMG400016109, PGSC0003DMG400016111, PGSC0003DMG400016134, PGSC0003DMG400016171,
PGSC0003DMG400016185, PGSC0003DMG400016232, PGSC0003DMG400016233, PGSC0003DMG400016259, PGSC0003DMG400016263, PGSC0003DMG400016266, PGSC0003DMG400016298, PGSC0003DMG400016312, PGSC0003DMG400016327, PGSC0003DMG400016346, PGSC0003DMG400016347, PGSC0003DMG400016350, PGSC0003DMG400016384, PGSC0003DMG400016392, PGSC0003DMG400016406, PGSC0003DMG400016409, PGSC0003DMG400016427, PGSC0003DMG400016431, PGSC0003DMG400016447, PGSC0003DMG400016474, PGSC0003DMG400016490, PGSC0003DMG400016492, PGSC0003DMG400016536, PGSC0003DMG400016547, PGSC0003DMG400016548,
PGSC0003DMG400016555, PGSC0003DMG400016580, PGSC0003DMG400016581, PGSC0003DMG400016591, PGSC0003DMG400016593, PGSC0003DMG400016595, PGSC0003DMG400016597, PGSC0003DMG400016601, PGSC0003DMG400016629, PGSC0003DMG400016633, PGSC0003DMG400016634, PGSC0003DMG400016635, PGSC0003DMG400016646, PGSC0003DMG400016663, PGSC0003DMG400016666, PGSC0003DMG400016673, PGSC0003DMG400016677, PGSC0003DMG400016700, PGSC0003DMG400016701, PGSC0003DMG400016703, PGSC0003DMG400016736, PGSC0003DMG400016754, PGSC0003DMG400016755, PGSC0003DMG400016768, PGSC0003DMG400016774,
PGSC0003DMG400016782, PGSC0003DMG400016786, PGSC0003DMG400016788, PGSC0003DMG400016811, PGSC0003DMG400016848, PGSC0003DMG400016857, PGSC0003DMG400016868, PGSC0003DMG400016875, PGSC0003DMG400016894, PGSC0003DMG400016897, PGSC0003DMG400016898, PGSC0003DMG400016900, PGSC0003DMG400016904, PGSC0003DMG400016910, PGSC0003DMG400016924, PGSC0003DMG400016925, PGSC0003DMG400016927, PGSC0003DMG400016934, PGSC0003DMG400016936, PGSC0003DMG400016939, PGSC0003DMG400016947, PGSC0003DMG400016948, PGSC0003DMG400016949, PGSC0003DMG400016970, PGSC0003DMG400016982,
PGSC0003DMG400016985, PGSC0003DMG400016992, PGSC0003DMG400017003, PGSC0003DMG400017004, PGSC0003DMG400017008, PGSC0003DMG400017009, PGSC0003DMG400017010, PGSC0003DMG400017013, PGSC0003DMG400017015, PGSC0003DMG400017016, PGSC0003DMG400017027, PGSC0003DMG400017029, PGSC0003DMG400017033, PGSC0003DMG400017038, PGSC0003DMG400017061, PGSC0003DMG400017066, PGSC0003DMG400017067, PGSC0003DMG400017078, PGSC0003DMG400017079, PGSC0003DMG400017092, PGSC0003DMG400017104, PGSC0003DMG400017107, PGSC0003DMG400017109, PGSC0003DMG400017112, PGSC0003DMG400017128,
PGSC0003DMG400017129, PGSC0003DMG400017133, PGSC0003DMG400017141, PGSC0003DMG400017162, PGSC0003DMG400017190, PGSC0003DMG400017232, PGSC0003DMG400017251, PGSC0003DMG400017258, PGSC0003DMG400017261, PGSC0003DMG400017263, PGSC0003DMG400017264, PGSC0003DMG400017269, PGSC0003DMG400017272, PGSC0003DMG400017285, PGSC0003DMG400017332, PGSC0003DMG400017359, PGSC0003DMG400017366, PGSC0003DMG400017368, PGSC0003DMG400017369, PGSC0003DMG400017378, PGSC0003DMG400017391, PGSC0003DMG400017393, PGSC0003DMG400017419, PGSC0003DMG400017443, PGSC0003DMG400017446,
PGSC0003DMG400017450, PGSC0003DMG400017451, PGSC0003DMG400017468, PGSC0003DMG400017469, PGSC0003DMG400017480, PGSC0003DMG400017481, PGSC0003DMG400017483, PGSC0003DMG400017486, PGSC0003DMG400017490, PGSC0003DMG400017497, PGSC0003DMG400017498, PGSC0003DMG400017502, PGSC0003DMG400017531, PGSC0003DMG400017543, PGSC0003DMG400017549, PGSC0003DMG400017576, PGSC0003DMG400017598, PGSC0003DMG400017599, PGSC0003DMG400017612, PGSC0003DMG400017614, PGSC0003DMG400017616, PGSC0003DMG400017631, PGSC0003DMG400017651, PGSC0003DMG400017676, PGSC0003DMG400017677,
PGSC0003DMG400017681, PGSC0003DMG400017683, PGSC0003DMG400017697, PGSC0003DMG400017701, PGSC0003DMG400017703, PGSC0003DMG400017706, PGSC0003DMG400017709, PGSC0003DMG400017725, PGSC0003DMG400017727, PGSC0003DMG400017747, PGSC0003DMG400017803, PGSC0003DMG400017814, PGSC0003DMG400017820, PGSC0003DMG400017830, PGSC0003DMG400017839, PGSC0003DMG400017845, PGSC0003DMG400017858, PGSC0003DMG400017867, PGSC0003DMG400017892, PGSC0003DMG400017896, PGSC0003DMG400017897, PGSC0003DMG400017900, PGSC0003DMG400017909, PGSC0003DMG400017917, PGSC0003DMG400017926,
PGSC0003DMG400017951, PGSC0003DMG400017952, PGSC0003DMG400017964, PGSC0003DMG400017967, PGSC0003DMG400017972, PGSC0003DMG400017979, PGSC0003DMG400017992, PGSC0003DMG400018002, PGSC0003DMG400018018, PGSC0003DMG400018019, PGSC0003DMG400018020, PGSC0003DMG400018021, PGSC0003DMG400018025, PGSC0003DMG400018045, PGSC0003DMG400018055, PGSC0003DMG400018059, PGSC0003DMG400018070, PGSC0003DMG400018071, PGSC0003DMG400018198, PGSC0003DMG400018207, PGSC0003DMG400018209, PGSC0003DMG400018296, PGSC0003DMG400018299, PGSC0003DMG400018304, PGSC0003DMG400018310,
PGSC0003DMG400018361, PGSC0003DMG400018394, PGSC0003DMG400018406, PGSC0003DMG400018415, PGSC0003DMG400018418, PGSC0003DMG400018419, PGSC0003DMG400018420, PGSC0003DMG400018448, PGSC0003DMG400018454, PGSC0003DMG400018455, PGSC0003DMG400018456, PGSC0003DMG400018494, PGSC0003DMG400018495, PGSC0003DMG400018499, PGSC0003DMG400018508, PGSC0003DMG400018532, PGSC0003DMG400018554, PGSC0003DMG400018573, PGSC0003DMG400018600, PGSC0003DMG400018630, PGSC0003DMG400018631, PGSC0003DMG400018663, PGSC0003DMG400018690, PGSC0003DMG400018692, PGSC0003DMG400018693,
PGSC0003DMG400018714, PGSC0003DMG400018720, PGSC0003DMG400018723, PGSC0003DMG400018724, PGSC0003DMG400018732, PGSC0003DMG400018733, PGSC0003DMG400018734, PGSC0003DMG400018760, PGSC0003DMG400018772, PGSC0003DMG400018776, PGSC0003DMG400018780, PGSC0003DMG400018782, PGSC0003DMG400018788, PGSC0003DMG400018813, PGSC0003DMG400018814, PGSC0003DMG400018817, PGSC0003DMG400018826, PGSC0003DMG400018828, PGSC0003DMG400018829, PGSC0003DMG400018842, PGSC0003DMG400018848, PGSC0003DMG400018858, PGSC0003DMG400018866, PGSC0003DMG400018867, PGSC0003DMG400018880,
PGSC0003DMG400018882, PGSC0003DMG400018883, PGSC0003DMG400018889, PGSC0003DMG400018892, PGSC0003DMG400018897, PGSC0003DMG400018898, PGSC0003DMG400018900, PGSC0003DMG400018901, PGSC0003DMG400018902, PGSC0003DMG400018905, PGSC0003DMG400018909, PGSC0003DMG400018932, PGSC0003DMG400018936, PGSC0003DMG400018945, PGSC0003DMG400018949, PGSC0003DMG400018954, PGSC0003DMG400018967, PGSC0003DMG400018968, PGSC0003DMG400018977, PGSC0003DMG400018978, PGSC0003DMG400018983, PGSC0003DMG400018984, PGSC0003DMG400019003, PGSC0003DMG400019004, PGSC0003DMG400019008,
PGSC0003DMG400019010, PGSC0003DMG400019013, PGSC0003DMG400019034, PGSC0003DMG400019035, PGSC0003DMG400019036, PGSC0003DMG400019038, PGSC0003DMG400019041, PGSC0003DMG400019043, PGSC0003DMG400019070, PGSC0003DMG400019073, PGSC0003DMG400019074, PGSC0003DMG400019085, PGSC0003DMG400019090, PGSC0003DMG400019096, PGSC0003DMG400019099, PGSC0003DMG400019108, PGSC0003DMG400019118, PGSC0003DMG400019140, PGSC0003DMG400019143, PGSC0003DMG400019145, PGSC0003DMG400019169, PGSC0003DMG400019184, PGSC0003DMG400019192, PGSC0003DMG400019211, PGSC0003DMG400019218,
PGSC0003DMG400019220, PGSC0003DMG400019222, PGSC0003DMG400019234, PGSC0003DMG400019240, PGSC0003DMG400019282, PGSC0003DMG400019304, PGSC0003DMG400019321, PGSC0003DMG400019381, PGSC0003DMG400019385, PGSC0003DMG400019389, PGSC0003DMG400019414, PGSC0003DMG400019421, PGSC0003DMG400019424, PGSC0003DMG400019543, PGSC0003DMG400019545, PGSC0003DMG400019551, PGSC0003DMG400019553, PGSC0003DMG400019572, PGSC0003DMG400019576, PGSC0003DMG400019577, PGSC0003DMG400019581, PGSC0003DMG400019586, PGSC0003DMG400019594, PGSC0003DMG400019608, PGSC0003DMG400019609,
PGSC0003DMG400019658, PGSC0003DMG400019661, PGSC0003DMG400019688, PGSC0003DMG400019709, PGSC0003DMG400019711, PGSC0003DMG400019713, PGSC0003DMG400019755, PGSC0003DMG400019756, PGSC0003DMG400019770, PGSC0003DMG400019786, PGSC0003DMG400019787, PGSC0003DMG400019793, PGSC0003DMG400019799, PGSC0003DMG400019807, PGSC0003DMG400019808, PGSC0003DMG400019818, PGSC0003DMG400019838, PGSC0003DMG400019840, PGSC0003DMG400019841, PGSC0003DMG400019844, PGSC0003DMG400019846, PGSC0003DMG400019847, PGSC0003DMG400019851, PGSC0003DMG400019863, PGSC0003DMG400019874,
PGSC0003DMG400019887, PGSC0003DMG400019892, PGSC0003DMG400019896, PGSC0003DMG400019921, PGSC0003DMG400019923, PGSC0003DMG400019926, PGSC0003DMG400019929, PGSC0003DMG400019940, PGSC0003DMG400019941, PGSC0003DMG400019978, PGSC0003DMG400019986, PGSC0003DMG400019988, PGSC0003DMG400019998, PGSC0003DMG400020000, PGSC0003DMG400020001, PGSC0003DMG400020005, PGSC0003DMG400020007, PGSC0003DMG400020009, PGSC0003DMG400020014, PGSC0003DMG400020018, PGSC0003DMG400020029, PGSC0003DMG400020049, PGSC0003DMG400020183, PGSC0003DMG400020272, PGSC0003DMG400020279,
PGSC0003DMG400020280, PGSC0003DMG400020281, PGSC0003DMG400020295, PGSC0003DMG400020312, PGSC0003DMG400020314, PGSC0003DMG400020354, PGSC0003DMG400020376, PGSC0003DMG400020382, PGSC0003DMG400020399, PGSC0003DMG400020404, PGSC0003DMG400020450, PGSC0003DMG400020451, PGSC0003DMG400020458, PGSC0003DMG400020523, PGSC0003DMG400020529, PGSC0003DMG400020535, PGSC0003DMG400020539, PGSC0003DMG400020553, PGSC0003DMG400020567, PGSC0003DMG400020598, PGSC0003DMG400020615, PGSC0003DMG400020624, PGSC0003DMG400020633, PGSC0003DMG400020636, PGSC0003DMG400020663,
PGSC0003DMG400020692, PGSC0003DMG400020698, PGSC0003DMG400020738, PGSC0003DMG400020748, PGSC0003DMG400020751, PGSC0003DMG400020756, PGSC0003DMG400020763, PGSC0003DMG400020764, PGSC0003DMG400020771, PGSC0003DMG400020776, PGSC0003DMG400020777, PGSC0003DMG400020778, PGSC0003DMG400020779, PGSC0003DMG400020797, PGSC0003DMG400020815, PGSC0003DMG400020845, PGSC0003DMG400020855, PGSC0003DMG400020858, PGSC0003DMG400020859, PGSC0003DMG400020861, PGSC0003DMG400020868, PGSC0003DMG400020872, PGSC0003DMG400020911, PGSC0003DMG400020919, PGSC0003DMG400020922,
PGSC0003DMG400020925, PGSC0003DMG400020936, PGSC0003DMG400020937, PGSC0003DMG400020966, PGSC0003DMG400020970, PGSC0003DMG400020974, PGSC0003DMG400020984, PGSC0003DMG400021001, PGSC0003DMG400021020, PGSC0003DMG400021027, PGSC0003DMG400021028, PGSC0003DMG400021031, PGSC0003DMG400021032, PGSC0003DMG400021036, PGSC0003DMG400021047, PGSC0003DMG400021055, PGSC0003DMG400021062, PGSC0003DMG400021063, PGSC0003DMG400021073, PGSC0003DMG400021074, PGSC0003DMG400021078, PGSC0003DMG400021088, PGSC0003DMG400021141, PGSC0003DMG400021148, PGSC0003DMG400021166,
PGSC0003DMG400021215, PGSC0003DMG400021220, PGSC0003DMG400021222, PGSC0003DMG400021224, PGSC0003DMG400021226, PGSC0003DMG400021230, PGSC0003DMG400021237, PGSC0003DMG400021270, PGSC0003DMG400021313, PGSC0003DMG400021314, PGSC0003DMG400021330, PGSC0003DMG400021340, PGSC0003DMG400021368, PGSC0003DMG400021370, PGSC0003DMG400021387, PGSC0003DMG400021396, PGSC0003DMG400021397, PGSC0003DMG400021434, PGSC0003DMG400021467, PGSC0003DMG400021473, PGSC0003DMG400021481, PGSC0003DMG400021487, PGSC0003DMG400021490, PGSC0003DMG400021496, PGSC0003DMG400021522,
PGSC0003DMG400021548, PGSC0003DMG400021557, PGSC0003DMG400021580, PGSC0003DMG400021586, PGSC0003DMG400021588, PGSC0003DMG400021598, PGSC0003DMG400021600, PGSC0003DMG400021640, PGSC0003DMG400021696, PGSC0003DMG400021702, PGSC0003DMG400021703, PGSC0003DMG400021704, PGSC0003DMG400021730, PGSC0003DMG400021733, PGSC0003DMG400021734, PGSC0003DMG400021754, PGSC0003DMG400021760, PGSC0003DMG400021762, PGSC0003DMG400021773, PGSC0003DMG400021776, PGSC0003DMG400021782, PGSC0003DMG400021783, PGSC0003DMG400021794, PGSC0003DMG400021795, PGSC0003DMG400021800,
PGSC0003DMG400021836, PGSC0003DMG400021837, PGSC0003DMG400021838, PGSC0003DMG400021839, PGSC0003DMG400021840, PGSC0003DMG400021849, PGSC0003DMG400021864, PGSC0003DMG400021867, PGSC0003DMG400021881, PGSC0003DMG400021894, PGSC0003DMG400021897, PGSC0003DMG400021905, PGSC0003DMG400021913, PGSC0003DMG400021916, PGSC0003DMG400021917, PGSC0003DMG400021923, PGSC0003DMG400021926, PGSC0003DMG400021934, PGSC0003DMG400021935, PGSC0003DMG400021939, PGSC0003DMG400021942, PGSC0003DMG400021949, PGSC0003DMG400021953, PGSC0003DMG400021956, PGSC0003DMG400021961,
PGSC0003DMG400021964, PGSC0003DMG400021972, PGSC0003DMG400021974, PGSC0003DMG400021976, PGSC0003DMG400021982, PGSC0003DMG400021985, PGSC0003DMG400021990, PGSC0003DMG400022015, PGSC0003DMG400022016, PGSC0003DMG400022018, PGSC0003DMG400022021, PGSC0003DMG400022046, PGSC0003DMG400022049, PGSC0003DMG400022061, PGSC0003DMG400022069, PGSC0003DMG400022072, PGSC0003DMG400022076, PGSC0003DMG400022083, PGSC0003DMG400022086, PGSC0003DMG400022095, PGSC0003DMG400022098, PGSC0003DMG400022099, PGSC0003DMG400022100, PGSC0003DMG400022101, PGSC0003DMG400022155,
PGSC0003DMG400022164, PGSC0003DMG400022196, PGSC0003DMG400022266, PGSC0003DMG400022310, PGSC0003DMG400022334, PGSC0003DMG400022337, PGSC0003DMG400022407, PGSC0003DMG400022445, PGSC0003DMG400022446, PGSC0003DMG400022448, PGSC0003DMG400022449, PGSC0003DMG400022450, PGSC0003DMG400022479, PGSC0003DMG400022517, PGSC0003DMG400022519, PGSC0003DMG400022522, PGSC0003DMG400022546, PGSC0003DMG400022585, PGSC0003DMG400022590, PGSC0003DMG400022591, PGSC0003DMG400022601, PGSC0003DMG400022605, PGSC0003DMG400022644, PGSC0003DMG400022646, PGSC0003DMG400022648,
PGSC0003DMG400022649, PGSC0003DMG400022682, PGSC0003DMG400022684, PGSC0003DMG400022721, PGSC0003DMG400022745, PGSC0003DMG400022758, PGSC0003DMG400022799, PGSC0003DMG400022805, PGSC0003DMG400022807, PGSC0003DMG400022846, PGSC0003DMG400022859, PGSC0003DMG400022865, PGSC0003DMG400022871, PGSC0003DMG400022876, PGSC0003DMG400022879, PGSC0003DMG400022881, PGSC0003DMG400022919, PGSC0003DMG400022928, PGSC0003DMG400022948, PGSC0003DMG400022952, PGSC0003DMG400022968, PGSC0003DMG400022974, PGSC0003DMG400022979, PGSC0003DMG400022980, PGSC0003DMG400022995,
PGSC0003DMG400022996, PGSC0003DMG400022999, PGSC0003DMG400023005, PGSC0003DMG400023007, PGSC0003DMG400023008, PGSC0003DMG400023009, PGSC0003DMG400023018, PGSC0003DMG400023036, PGSC0003DMG400023037, PGSC0003DMG400023044, PGSC0003DMG400023047, PGSC0003DMG400023049, PGSC0003DMG400023053, PGSC0003DMG400023060, PGSC0003DMG400023066, PGSC0003DMG400023067, PGSC0003DMG400023070, PGSC0003DMG400023071, PGSC0003DMG400023090, PGSC0003DMG400023096, PGSC0003DMG400023108, PGSC0003DMG400023111, PGSC0003DMG400023123, PGSC0003DMG400023124, PGSC0003DMG400023125,
PGSC0003DMG400023126, PGSC0003DMG400023135, PGSC0003DMG400023137, PGSC0003DMG400023140, PGSC0003DMG400023165, PGSC0003DMG400023166, PGSC0003DMG400023172, PGSC0003DMG400023175, PGSC0003DMG400023189, PGSC0003DMG400023197, PGSC0003DMG400023199, PGSC0003DMG400023203, PGSC0003DMG400023209, PGSC0003DMG400023212, PGSC0003DMG400023214, PGSC0003DMG400023220, PGSC0003DMG400023222, PGSC0003DMG400023224, PGSC0003DMG400023225, PGSC0003DMG400023226, PGSC0003DMG400023228, PGSC0003DMG400023245, PGSC0003DMG400023249, PGSC0003DMG400023253, PGSC0003DMG400023284,
PGSC0003DMG400023285, PGSC0003DMG400023287, PGSC0003DMG400023292, PGSC0003DMG400023294, PGSC0003DMG400023299, PGSC0003DMG400023305, PGSC0003DMG400023311, PGSC0003DMG400023312, PGSC0003DMG400023316, PGSC0003DMG400023325, PGSC0003DMG400023328, PGSC0003DMG400023378, PGSC0003DMG400023488, PGSC0003DMG400023538, PGSC0003DMG400023541, PGSC0003DMG400023564, PGSC0003DMG400023567, PGSC0003DMG400023605, PGSC0003DMG400023627, PGSC0003DMG400023629, PGSC0003DMG400023646, PGSC0003DMG400023647, PGSC0003DMG400023651, PGSC0003DMG400023735, PGSC0003DMG400023736,
PGSC0003DMG400023737, PGSC0003DMG400023739, PGSC0003DMG400023741, PGSC0003DMG400023747, PGSC0003DMG400023777, PGSC0003DMG400023811, PGSC0003DMG400023816, PGSC0003DMG400023824, PGSC0003DMG400023825, PGSC0003DMG400023826, PGSC0003DMG400023828, PGSC0003DMG400023855, PGSC0003DMG400023860, PGSC0003DMG400023868, PGSC0003DMG400023896, PGSC0003DMG400023901, PGSC0003DMG400023911, PGSC0003DMG400023946, PGSC0003DMG400023948, PGSC0003DMG400023952, PGSC0003DMG400023959, PGSC0003DMG400023962, PGSC0003DMG400023988, PGSC0003DMG400023997, PGSC0003DMG400024004,
PGSC0003DMG400024006, PGSC0003DMG400024021, PGSC0003DMG400024022, PGSC0003DMG400024025, PGSC0003DMG400024047, PGSC0003DMG400024050, PGSC0003DMG400024058, PGSC0003DMG400024086, PGSC0003DMG400024112, PGSC0003DMG400024113, PGSC0003DMG400024116, PGSC0003DMG400024117, PGSC0003DMG400024118, PGSC0003DMG400024121, PGSC0003DMG400024123, PGSC0003DMG400024131, PGSC0003DMG400024134, PGSC0003DMG400024136, PGSC0003DMG400024146, PGSC0003DMG400024164, PGSC0003DMG400024170, PGSC0003DMG400024191, PGSC0003DMG400024196, PGSC0003DMG400024206, PGSC0003DMG400024229,
PGSC0003DMG400024233, PGSC0003DMG400024240, PGSC0003DMG400024241, PGSC0003DMG400024243, PGSC0003DMG400024256, PGSC0003DMG400024270, PGSC0003DMG400024277, PGSC0003DMG400024287, PGSC0003DMG400024297, PGSC0003DMG400024298, PGSC0003DMG400024307, PGSC0003DMG400024337, PGSC0003DMG400024341, PGSC0003DMG400024350, PGSC0003DMG400024370, PGSC0003DMG400024372, PGSC0003DMG400024373, PGSC0003DMG400024379, PGSC0003DMG400024383, PGSC0003DMG400024384, PGSC0003DMG400024386, PGSC0003DMG400024387, PGSC0003DMG400024397, PGSC0003DMG400024411, PGSC0003DMG400024413,
PGSC0003DMG400024415, PGSC0003DMG400024418, PGSC0003DMG400024422, PGSC0003DMG400024428, PGSC0003DMG400024435, PGSC0003DMG400024438, PGSC0003DMG400024439, PGSC0003DMG400024441, PGSC0003DMG400024448, PGSC0003DMG400024489, PGSC0003DMG400024496, PGSC0003DMG400024506, PGSC0003DMG400024542, PGSC0003DMG400024583, PGSC0003DMG400024645, PGSC0003DMG400024668, PGSC0003DMG400024670, PGSC0003DMG400024675, PGSC0003DMG400024677, PGSC0003DMG400024678, PGSC0003DMG400024682, PGSC0003DMG400024758, PGSC0003DMG400024760, PGSC0003DMG400024786, PGSC0003DMG400024788,
PGSC0003DMG400024870, PGSC0003DMG400024879, PGSC0003DMG400024907, PGSC0003DMG400024918, PGSC0003DMG400024980, PGSC0003DMG400024994, PGSC0003DMG400025011, PGSC0003DMG400025019, PGSC0003DMG400025044, PGSC0003DMG400025072, PGSC0003DMG400025087, PGSC0003DMG400025088, PGSC0003DMG400025113, PGSC0003DMG400025123, PGSC0003DMG400025170, PGSC0003DMG400025195, PGSC0003DMG400025200, PGSC0003DMG400025203, PGSC0003DMG400025205, PGSC0003DMG400025209, PGSC0003DMG400025236, PGSC0003DMG400025260, PGSC0003DMG400025265, PGSC0003DMG400025266, PGSC0003DMG400025267,
PGSC0003DMG400025289, PGSC0003DMG400025313, PGSC0003DMG400025320, PGSC0003DMG400025338, PGSC0003DMG400025344, PGSC0003DMG400025379, PGSC0003DMG400025380, PGSC0003DMG400025381, PGSC0003DMG400025393, PGSC0003DMG400025394, PGSC0003DMG400025408, PGSC0003DMG400025412, PGSC0003DMG400025416, PGSC0003DMG400025418, PGSC0003DMG400025420, PGSC0003DMG400025424, PGSC0003DMG400025440, PGSC0003DMG400025441, PGSC0003DMG400025445, PGSC0003DMG400025448, PGSC0003DMG400025449, PGSC0003DMG400025451, PGSC0003DMG400025452, PGSC0003DMG400025453, PGSC0003DMG400025454,
PGSC0003DMG400025466, PGSC0003DMG400025467, PGSC0003DMG400025469, PGSC0003DMG400025482, PGSC0003DMG400025486, PGSC0003DMG400025489, PGSC0003DMG400025530, PGSC0003DMG400025532, PGSC0003DMG400025543, PGSC0003DMG400025547, PGSC0003DMG400025569, PGSC0003DMG400025586, PGSC0003DMG400025591, PGSC0003DMG400025593, PGSC0003DMG400025603, PGSC0003DMG400025605, PGSC0003DMG400025606, PGSC0003DMG400025637, PGSC0003DMG400025640, PGSC0003DMG400025644, PGSC0003DMG400025649, PGSC0003DMG400025650, PGSC0003DMG400025656, PGSC0003DMG400025659, PGSC0003DMG400025665,
PGSC0003DMG400025666, PGSC0003DMG400025667, PGSC0003DMG400025670, PGSC0003DMG400025673, PGSC0003DMG400025677, PGSC0003DMG400025688, PGSC0003DMG400025695, PGSC0003DMG400025702, PGSC0003DMG400025708, PGSC0003DMG400025727, PGSC0003DMG400025732, PGSC0003DMG400025746, PGSC0003DMG400025747, PGSC0003DMG400025762, PGSC0003DMG400025853, PGSC0003DMG400025883, PGSC0003DMG400025913, PGSC0003DMG400025935, PGSC0003DMG400025947, PGSC0003DMG400025948, PGSC0003DMG400025950, PGSC0003DMG400025953, PGSC0003DMG400025954, PGSC0003DMG400025955, PGSC0003DMG400025979,
PGSC0003DMG400025990, PGSC0003DMG400025991, PGSC0003DMG400025992, PGSC0003DMG400026003, PGSC0003DMG400026011, PGSC0003DMG400026047, PGSC0003DMG400026053, PGSC0003DMG400026059, PGSC0003DMG400026108, PGSC0003DMG400026116, PGSC0003DMG400026134, PGSC0003DMG400026143, PGSC0003DMG400026145, PGSC0003DMG400026147, PGSC0003DMG400026173, PGSC0003DMG400026203, PGSC0003DMG400026267, PGSC0003DMG400026268, PGSC0003DMG400026271, PGSC0003DMG400026343, PGSC0003DMG400026394, PGSC0003DMG400026396, PGSC0003DMG400026410, PGSC0003DMG400026437, PGSC0003DMG400026440,
PGSC0003DMG400026459, PGSC0003DMG400026467, PGSC0003DMG400026498, PGSC0003DMG400026499, PGSC0003DMG400026507, PGSC0003DMG400026566, PGSC0003DMG400026604, PGSC0003DMG400026605, PGSC0003DMG400026612, PGSC0003DMG400026615, PGSC0003DMG400026625, PGSC0003DMG400026640, PGSC0003DMG400026650, PGSC0003DMG400026659, PGSC0003DMG400026660, PGSC0003DMG400026694, PGSC0003DMG400026698, PGSC0003DMG400026702, PGSC0003DMG400026711, PGSC0003DMG400026713, PGSC0003DMG400026721, PGSC0003DMG400026735, PGSC0003DMG400026773, PGSC0003DMG400026787, PGSC0003DMG400026789,
PGSC0003DMG400026795, PGSC0003DMG400026800, PGSC0003DMG400026807, PGSC0003DMG400026808, PGSC0003DMG400026811, PGSC0003DMG400026815, PGSC0003DMG400026824, PGSC0003DMG400026825, PGSC0003DMG400026832, PGSC0003DMG400026844, PGSC0003DMG400026847, PGSC0003DMG400026850, PGSC0003DMG400026851, PGSC0003DMG400026864, PGSC0003DMG400026865, PGSC0003DMG400026877, PGSC0003DMG400026889, PGSC0003DMG400026919, PGSC0003DMG400027074, PGSC0003DMG400027100, PGSC0003DMG400027101, PGSC0003DMG400027102, PGSC0003DMG400027112, PGSC0003DMG400027114, PGSC0003DMG400027199,
PGSC0003DMG400027223, PGSC0003DMG400027225, PGSC0003DMG400027226, PGSC0003DMG400027246, PGSC0003DMG400027250, PGSC0003DMG400027273, PGSC0003DMG400027278, PGSC0003DMG400027293, PGSC0003DMG400027339, PGSC0003DMG400027360, PGSC0003DMG400027365, PGSC0003DMG400027366, PGSC0003DMG400027367, PGSC0003DMG400027368, PGSC0003DMG400027369, PGSC0003DMG400027430, PGSC0003DMG400027441, PGSC0003DMG400027444, PGSC0003DMG400027452, PGSC0003DMG400027466, PGSC0003DMG400027476, PGSC0003DMG400027487, PGSC0003DMG400027530, PGSC0003DMG400027545, PGSC0003DMG400027550,
PGSC0003DMG400027566, PGSC0003DMG400027567, PGSC0003DMG400027568, PGSC0003DMG400027570, PGSC0003DMG400027571, PGSC0003DMG400027572, PGSC0003DMG400027573, PGSC0003DMG400027584, PGSC0003DMG400027601, PGSC0003DMG400027608, PGSC0003DMG400027627, PGSC0003DMG400027658, PGSC0003DMG400027660, PGSC0003DMG400027705, PGSC0003DMG400027707, PGSC0003DMG400027708, PGSC0003DMG400027712, PGSC0003DMG400027715, PGSC0003DMG400027729, PGSC0003DMG400027731, PGSC0003DMG400027756, PGSC0003DMG400027757, PGSC0003DMG400027785, PGSC0003DMG400027799, PGSC0003DMG400027806,
PGSC0003DMG400027807, PGSC0003DMG400027808, PGSC0003DMG400027814, PGSC0003DMG400027829, PGSC0003DMG400027834, PGSC0003DMG400027835, PGSC0003DMG400027866, PGSC0003DMG400027881, PGSC0003DMG400027910, PGSC0003DMG400027922, PGSC0003DMG400027927, PGSC0003DMG400027929, PGSC0003DMG400027930, PGSC0003DMG400027931, PGSC0003DMG400027932, PGSC0003DMG400027933, PGSC0003DMG400027939, PGSC0003DMG400027941, PGSC0003DMG400027942, PGSC0003DMG400027956, PGSC0003DMG400027959, PGSC0003DMG400027973, PGSC0003DMG400027982, PGSC0003DMG400027983, PGSC0003DMG400027995,
PGSC0003DMG400028003, PGSC0003DMG400028005, PGSC0003DMG400028017, PGSC0003DMG400028035, PGSC0003DMG400028036, PGSC0003DMG400028050, PGSC0003DMG400028076, PGSC0003DMG400028077, PGSC0003DMG400028082, PGSC0003DMG400028088, PGSC0003DMG400028094, PGSC0003DMG400028195, PGSC0003DMG400028226, PGSC0003DMG400028279, PGSC0003DMG400028295, PGSC0003DMG400028297, PGSC0003DMG400028298, PGSC0003DMG400028337, PGSC0003DMG400028355, PGSC0003DMG400028398, PGSC0003DMG400028399, PGSC0003DMG400028402, PGSC0003DMG400028404, PGSC0003DMG400028483, PGSC0003DMG400028486,
PGSC0003DMG400028550, PGSC0003DMG400028556, PGSC0003DMG400028558, PGSC0003DMG400028596, PGSC0003DMG400028618, PGSC0003DMG400028645, PGSC0003DMG400028653, PGSC0003DMG400028654, PGSC0003DMG400028711, PGSC0003DMG400028725, PGSC0003DMG400028759, PGSC0003DMG400028768, PGSC0003DMG400028777, PGSC0003DMG400028786, PGSC0003DMG400028790, PGSC0003DMG400028805, PGSC0003DMG400028824, PGSC0003DMG400028837, PGSC0003DMG400028859, PGSC0003DMG400028862, PGSC0003DMG400028863, PGSC0003DMG400028864, PGSC0003DMG400028865, PGSC0003DMG400028866, PGSC0003DMG400028867,
PGSC0003DMG400028873, PGSC0003DMG400028886, PGSC0003DMG400028890, PGSC0003DMG400028945, PGSC0003DMG400028954, PGSC0003DMG400028988, PGSC0003DMG400028991, PGSC0003DMG400029000, PGSC0003DMG400029010, PGSC0003DMG400029020, PGSC0003DMG400029040, PGSC0003DMG400029041, PGSC0003DMG400029043, PGSC0003DMG400029044, PGSC0003DMG400029054, PGSC0003DMG400029060, PGSC0003DMG400029064, PGSC0003DMG400029066, PGSC0003DMG400029069, PGSC0003DMG400029070, PGSC0003DMG400029093, PGSC0003DMG400029094, PGSC0003DMG400029095, PGSC0003DMG400029124, PGSC0003DMG400029136,
PGSC0003DMG400029141, PGSC0003DMG400029149, PGSC0003DMG400029152, PGSC0003DMG400029155, PGSC0003DMG400029156, PGSC0003DMG400029160, PGSC0003DMG400029173, PGSC0003DMG400029205, PGSC0003DMG400029209, PGSC0003DMG400029210, PGSC0003DMG400029219, PGSC0003DMG400029225, PGSC0003DMG400029229, PGSC0003DMG400029383, PGSC0003DMG400029427, PGSC0003DMG400029434, PGSC0003DMG400029461, PGSC0003DMG400029509, PGSC0003DMG400029537, PGSC0003DMG400029574, PGSC0003DMG400029588, PGSC0003DMG400029606, PGSC0003DMG400029607, PGSC0003DMG400029612, PGSC0003DMG400029614,
PGSC0003DMG400029619, PGSC0003DMG400029668, PGSC0003DMG400029671, PGSC0003DMG400029673, PGSC0003DMG400029679, PGSC0003DMG400029683, PGSC0003DMG400029684, PGSC0003DMG400029707, PGSC0003DMG400029736, PGSC0003DMG400029742, PGSC0003DMG400029780, PGSC0003DMG400029782, PGSC0003DMG400029783, PGSC0003DMG400029799, PGSC0003DMG400029816, PGSC0003DMG400029817, PGSC0003DMG400029819, PGSC0003DMG400029821, PGSC0003DMG400029842, PGSC0003DMG400029859, PGSC0003DMG400029880, PGSC0003DMG400029888, PGSC0003DMG400029893, PGSC0003DMG400029909, PGSC0003DMG400029910,
PGSC0003DMG400029935, PGSC0003DMG400029936, PGSC0003DMG400029955, PGSC0003DMG400029965, PGSC0003DMG400029968, PGSC0003DMG400029971, PGSC0003DMG400029979, PGSC0003DMG400029981, PGSC0003DMG400029984, PGSC0003DMG400029991, PGSC0003DMG400030020, PGSC0003DMG400030025, PGSC0003DMG400030027, PGSC0003DMG400030034, PGSC0003DMG400030041, PGSC0003DMG400030046, PGSC0003DMG400030048, PGSC0003DMG400030049, PGSC0003DMG400030050, PGSC0003DMG400030051, PGSC0003DMG400030073, PGSC0003DMG400030076, PGSC0003DMG400030088, PGSC0003DMG400030090, PGSC0003DMG400030095,
PGSC0003DMG400030122, PGSC0003DMG400030126, PGSC0003DMG400030152, PGSC0003DMG400030157, PGSC0003DMG400030161, PGSC0003DMG400030164, PGSC0003DMG400030168, PGSC0003DMG400030174, PGSC0003DMG400030176, PGSC0003DMG400030190, PGSC0003DMG400030194, PGSC0003DMG400030215, PGSC0003DMG400030216, PGSC0003DMG400030218, PGSC0003DMG400030221, PGSC0003DMG400030237, PGSC0003DMG400030240, PGSC0003DMG400030242, PGSC0003DMG400030247, PGSC0003DMG400030248, PGSC0003DMG400030250, PGSC0003DMG400030256, PGSC0003DMG400030261, PGSC0003DMG400030266, PGSC0003DMG400030267,
PGSC0003DMG400030270, PGSC0003DMG400030280, PGSC0003DMG400030281, PGSC0003DMG400030287, PGSC0003DMG400030289, PGSC0003DMG400030290, PGSC0003DMG400030299, PGSC0003DMG400030302, PGSC0003DMG400030313, PGSC0003DMG400030314, PGSC0003DMG400030383, PGSC0003DMG400030408, PGSC0003DMG400030409, PGSC0003DMG400030483, PGSC0003DMG400030490, PGSC0003DMG400030522, PGSC0003DMG400030523, PGSC0003DMG400030582, PGSC0003DMG400030585, PGSC0003DMG400030587, PGSC0003DMG400030588, PGSC0003DMG400030589, PGSC0003DMG400030655, PGSC0003DMG400030667, PGSC0003DMG400030672,
PGSC0003DMG400030673, PGSC0003DMG400030674, PGSC0003DMG400030675, PGSC0003DMG400030746, PGSC0003DMG400030747, PGSC0003DMG400030756, PGSC0003DMG400030760, PGSC0003DMG400030770, PGSC0003DMG400030780, PGSC0003DMG400030796, PGSC0003DMG400030801, PGSC0003DMG400030820, PGSC0003DMG400030885, PGSC0003DMG400030888, PGSC0003DMG400030906, PGSC0003DMG400030929, PGSC0003DMG400030930, PGSC0003DMG400030933, PGSC0003DMG400030939, PGSC0003DMG400030959, PGSC0003DMG400030983, PGSC0003DMG400031001, PGSC0003DMG400031002, PGSC0003DMG400031004, PGSC0003DMG400031005,
PGSC0003DMG400031033, PGSC0003DMG400031060, PGSC0003DMG400031082, PGSC0003DMG400031104, PGSC0003DMG400031106, PGSC0003DMG400031107, PGSC0003DMG400031108, PGSC0003DMG400031180, PGSC0003DMG400031185, PGSC0003DMG400031201, PGSC0003DMG400031209, PGSC0003DMG400031211, PGSC0003DMG400031214, PGSC0003DMG400031216, PGSC0003DMG400031219, PGSC0003DMG400031226, PGSC0003DMG400031233, PGSC0003DMG400031239, PGSC0003DMG400031267, PGSC0003DMG400031272, PGSC0003DMG400031274, PGSC0003DMG400031276, PGSC0003DMG400031277, PGSC0003DMG400031278, PGSC0003DMG400031279

MapMan bin: not assigned
Identifier: 35
Child terms with annotated genes: not assigned > not annotated (37443)
